A KEGG organism pathway
Organism: Trinickia violacea (Prokaryotes > Bacteria > Betaproteobacteria > Trinickia)
Projected from a reference pathway through KEGG orthologs, so not all of it need apply to this organism.
Only part of this genome's gene assignments is listed here.

Reactions:
- D-Xylulose <=> D-Xylulose 5-phosphate. ATP + D-Xylulose <=> ADP + D-Xylulose 5-phosphate (R01639, EC 2.7.1.17). Catalysed by xylulokinase: FAZ95_03770.
- D-Glucose 1-phosphate => UDP-glucose. UTP + D-Glucose 1-phosphate <=> Diphosphate + UDP-glucose (R00289, EC 2.7.7.9). Catalysed by UTP--glucose-1-phosphate uridylyltransferase: galU (FAZ95_13405), galU (FAZ95_18055), galU (FAZ95_25335), galU (FAZ95_34575).
- D-Xylonolactone <=> D-Xylonate. D-Xylonolactone + H2O <=> D-Xylonate (R02427, EC 3.1.1.110). Catalysed by xylono-1,5-lactonase: FAZ95_35575.
- D-Xylose <=> D-Xylulose (R01432, EC 5.3.1.5). Catalysed by xylose isomerase: xylA (FAZ95_18320).

This pathway is Pentose and glucuronate interconversions - Trinickia violacea.
KEGG pathway tvl00040
Class: Metabolism > Carbohydrate metabolism
